Reactions with no subsystem in Dorea longicatena ERR1022428
Subsystem of AGORA2 Dorea longicatena ERR1022428, a genome-scale metabolic model of Dorea longicatena ERR1022428, version 2.01. It holds 10 reactions and 11 genes.

- ADP [cytosol] + 4 H+ [extracellular space] + phosphate [cytosol] => ATP [cytosol] + H2O [cytosol] + 3 H+ [cytosol]. ATP synthase (four protons for one ATP) (EC 3.6.3.14), encoded by ERR1022428.contigs.RAST.CDS.470 and unknown gene and ERR1022428.contigs.RAST.CDS.471 and unknown genes and ERR1022428.contigs.RAST.CDS.473 and ERR1022428.contigs.RAST.CDS.474 and unknown gene and ERR1022428.contigs.RAST.CDS.472.
- 2 H+ [cytosol] + 0.5 O2 [cytosol] + Ubiquinol-8 [cytosol] => H2O [cytosol] + 2 H+ [extracellular space] + Ubiquinone-8 [cytosol]. cytochrome oxidase bd (ubiquinol-8: 2 protons) (EC 1.10.3.14), encoded by unknown genes and ERR1022428.contigs.RAST.CDS.2974 and (ERR1022428.contigs.RAST.CDS.1855 or ERR1022428.contigs.RAST.CDS.2975 or ERR1022428.contigs.RAST.CDS.3000) and unknown gene.
- Dimethyl sulfoxide + Menaquinol 8 => Dimethyl sulfide + H2O + Menaquinone 8 in the cytosol. Dimethyl sulfoxide reductase (Menaquinol 8) (EC 1.8.5.3), encoded by unknown gene and ERR1022428.contigs.RAST.CDS.2189 and unknown gene.
- 0.0030965 10-Formyltetrahydrofolate + 0.0030965 2-Demethylmenaquinone 8 + 0.0030965 5-Methyltetrahydrofolate + 0.0030965 acyl carrier protein + 0.025011 Peptidoglycan polymer (n subunits) + 0.0030965 Adenosylcobalamin + 0.42793 L-alanine + 0.0030965 S-Adenosyl-L-methionine + 0.2467 L-arginine + 0.20083 L-asparagine + 0.20083 L-aspartate + 40.1102 ATP + 0.0030965 calcium(2+) + 0.0030965 Chloride + 0.010648 cardiolipin (tetraoctadecanoyl, n-C18:0) + 0.010648 cardiolipin (14-methyl-hexadecanoyl, anteiso-C17) + 0.010648 cardiolipin (15-methyl-hexadecanoyl, iso-C17) + 0.0030965 CoA + 0.0030965 Co2+ + 0.084104 CTP + 0.0030965 Cu2+ + 0.076147 L-cysteine + 0.018824 dATP + 0.01322 dCTP + 0.01322 dGTP + DNA replication + 0.018824 dTTP + 0.0030965 FAD + 0.0030965 Fe2+ + 0.0030965 Fe3+ + 0.21909 L-glutamine + 0.21909 L-glutamate + 0.50987 Glycine + 0.001806 glycerol teichoic acid (n=45), linked, unsubstituted + 0.001806 glycerol teichoic acid (n=45), linked, D-ala substituted + 0.001806 glycerol teichoic acid (n=45), linked, glucose substituted + 0.0030965 Reduced glutathione + 0.13541 GTP + 35.5403 H2O + 0.079264 L-histidine + 0.2418 L-isoleucine + 0.0030965 potassium + 0.37539 L-leucine + 0.28544 L-lysine + 0.1278 L-methionine + 0.0030965 magnesium + 0.0030965 Mn2+ + 0.0030965 Menaquinone 8 + 0.0030965 NAD+ + 0.0030965 NADP+ + 0.010648 phosphatidylethanolamine (dioctadecanoyl, n-C18:0) + 0.010648 Phosphatidylethanolamine (14-methyl-hexadecanoyl, anteiso-C17) + 0.010648 Phosphatidylethanolamine (15-methyl-hexadecanoyl, iso-C17) + 0.010648 Phosphatidylglycerol (dioctadecanoyl, n-C18:0) + 0.010648 Phosphatidylglycerol (14-methyl-hexadecanoyl, anteiso-C17) + 0.010648 Phosphatidylglycerol (15-methyl-hexadecanoyl, iso-C17) + 0.15452 L-phenylalanine + 0.0030965 Protoheme + 0.18435 L-proline + Protein biosynthesis + 0.0030965 Putrescine + 0.0030965 Pyridoxal 5-phosphate + 0.0030965 Ubiquinone-8 + 0.0030965 Riboflavin + RNA transcription + 0.17946 L-serine + 0.0030965 Siroheme + 0.0030965 sulfate + 0.0030965 Spermidine + 0.001885 minor teichoic acid (acetylgalactosamine glucose phosphate, n=30) + 0.001806 teichuronic acid (GlcA + GalNac, 45 repeating unit) + 0.0030965 5,6,7,8-Tetrahydrofolate + 0.0030965 Thiamine diphosphate + 0.21107 L-threonine + 0.047202 L-tryptophan + 0.12068 L-tyrosine + 0.025011 Undecaprenyl diphosphate + 0.001806 UDP-D-glucuronate + 0.090832 UTP + 0.35223 L-valine + 0.0030965 Zinc => 0.025011 Peptidoglycan polymer (n-1 subunits) + 40 ADP + 0.0030965 apoprotein + Produced biomass + 0.0030965 Cobinamide + 0.0030965 5,6-Dimethylbenzimidazole + 40 H+ + 39.9969 phosphate + 0.48461 Diphosphate in the cytosol. bio1, no gene assigned.
- 2-Demethylmenaquinol 8 + Dimethyl sulfoxide => 2-Demethylmenaquinone 8 + Dimethyl sulfide + H2O in the cytosol. Dimethyl sulfoxide reductase (Demethylmenaquinol 8) (EC 1.8.5.3), encoded by ERR1022428.contigs.RAST.CDS.2189 and unknown genes.
- Reduced ferredoxin => Oxidized ferredoxin + Hydrogen in the cytosol. hydrogen:ferredoxin oxidoreductase (EC 1.12.7.2), no gene assigned.
- 2 H+ [cytosol] + Nitrate [cytosol] + Ubiquinol-8 [cytosol] => H2O [cytosol] + 2 H+ [extracellular space] + Nitrite [cytosol] + Ubiquinone-8 [cytosol]. Nitrate reductase (Ubiquinol-8) (EC 1.7.99.4), encoded by ERR1022428.contigs.RAST.CDS.1617.
- 2 H+ [cytosol] + Menaquinol 8 [cytosol] + Nitrate [cytosol] => H2O [cytosol] + 2 H+ [extracellular space] + Menaquinone 8 [cytosol] + Nitrite [cytosol]. Nitrate reductase (Menaquinol-8) (EC 1.7.99.4), encoded by ERR1022428.contigs.RAST.CDS.1617.
- H+ + Menaquinol 8 + Trimethylamine N-oxide => H2O + Menaquinone 8 + trimethylamine in the cytosol. Trimethylamine N-oxide reductase (menaquinol 8) (EC 1.6.6.9), encoded by ERR1022428.contigs.RAST.CDS.2189 and unknown genes.
- 2-Demethylmenaquinol 8 + H+ + Trimethylamine N-oxide => 2-Demethylmenaquinone 8 + H2O + trimethylamine in the cytosol. Trimethylamine N-oxide reductase (demethylmenaquinol 8) (EC 1.6.6.9), encoded by ERR1022428.contigs.RAST.CDS.2189 and unknown genes.